# Nucleotide metabolism > purines > ribonucleotide (RN) anabolism

Organism: Brachypodium distachyon
Source: MapMan bin assignment (PLAZA 5.0)

Nucleotide metabolism > purines > ribonucleotide (RN) anabolism > phosphoribosyldiphosphate 5-amidotransferase (2):
LOC100836433, LOC100841735

Nucleotide metabolism > purines > ribonucleotide (RN) anabolism > adenylosuccinate synthase (2):
- LOC100841380 (adenylosuccinate synthetase 2, chloroplastic)
- LOC100843709 (adenylosuccinate synthetase, chloroplastic)

Nucleotide metabolism > purines > ribonucleotide (RN) anabolism > glycinamide RN synthetase (GARS) (2):
- LOC100830252 (phosphoribosylamine--glycine ligase)
- LOC100839999 (phosphoribosylamine--glycine ligase)

Nucleotide metabolism > purines > ribonucleotide (RN) anabolism > glycinamide RN transformylase (2):
- LOC100841354 (phosphoribosylglycinamide formyltransferase, chloroplastic)
- LOC100832826 (phosphoribosylglycinamide formyltransferase, chloroplastic)

Nucleotide metabolism > purines > ribonucleotide (RN) anabolism > formylglycinamidine RN synthase (3):
- Bradi1g32100
- LOC100822243 (probable phosphoribosylformylglycinamidine synthase, chloroplastic/mitochondrial)
- LOC100835695 (probable phosphoribosylformylglycinamidine synthase, chloroplastic/mitochondrial)

Nucleotide metabolism > purines > ribonucleotide (RN) anabolism > aminoimidazole RN synthase (1):
LOC100826949

Nucleotide metabolism > purines > ribonucleotide (RN) anabolism > aminoimidazole RN carboxylase (1):
LOC100840405

Nucleotide metabolism > purines > ribonucleotide (RN) anabolism > N-succinyl 5-aminoimidazole-4-carboxamide RN synthase (2):
LOC100829436 LOC100846681

Nucleotide metabolism > purines > ribonucleotide (RN) anabolism > adenylosuccinate lyase (1):
- LOC100825138 (adenylosuccinate lyase)

Nucleotide metabolism > purines > ribonucleotide (RN) anabolism > bifunctional 5-aminoimidazole-4-carboxamide RN transformylase and IMP cyclohydrolase (2):
Bradi4g24880, LOC100832978

Identifier: 6.1.1
Parent bin: Nucleotide metabolism > purines
Child terms with annotated genes: Nucleotide metabolism > purines > ribonucleotide (RN) anabolism > phosphoribosyldiphosphate 5-amidotransferase (2); Nucleotide metabolism > purines > ribonucleotide (RN) anabolism > adenylosuccinate synthase (2); Nucleotide metabolism > purines > ribonucleotide (RN) anabolism > glycinamide RN synthetase (GARS) (2); Nucleotide metabolism > purines > ribonucleotide (RN) anabolism > glycinamide RN transformylase (2); Nucleotide metabolism > purines > ribonucleotide (RN) anabolism > formylglycinamidine RN synthase (3); Nucleotide metabolism > purines > ribonucleotide (RN) anabolism > aminoimidazole RN synthase (1); Nucleotide metabolism > purines > ribonucleotide (RN) anabolism > aminoimidazole RN carboxylase (1); Nucleotide metabolism > purines > ribonucleotide (RN) anabolism > N-succinyl 5-aminoimidazole-4-carboxamide RN synthase (2); Nucleotide metabolism > purines > ribonucleotide (RN) anabolism > adenylosuccinate lyase (1); Nucleotide metabolism > purines > ribonucleotide (RN) anabolism > bifunctional 5-aminoimidazole-4-carboxamide RN transformylase and IMP cyclohydrolase (2)
